Organism: Spermophilus dauricus. Proteins placed by automatic annotation (unreviewed entries).

Sub-pathway: (S)-3-hydroxy-3-methylglutaryl-CoA from 3-isovaleryl-CoA
Step 1 of 3: isovaleryl-CoA dehydrogenase (EC 1.3.8.4); short-chain acyl-CoA dehydrogenase (EC 1.3.8.1). Genes: ENSSDAG00000018212.1 (A0A8C9Q7W3)
  3-methylbutanoyl-CoA + oxidized [electron-transfer flavoprotein] + H(+) = 3-methylbut-2-enoyl-CoA + reduced [electron-transfer flavoprotein] [RHEA:12276]
  hexanoyl-CoA + oxidized [electron-transfer flavoprotein] + H(+) = (2E)-hexenoyl-CoA + reduced [electron-transfer flavoprotein] [RHEA:43464]
  butanoyl-CoA + oxidized [electron-transfer flavoprotein] + H(+) = (2E)-butenoyl-CoA + reduced [electron-transfer flavoprotein] [RHEA:24004]
  pentanoyl-CoA + oxidized [electron-transfer flavoprotein] + H(+) = (2E)-pentenoyl-CoA + reduced [electron-transfer flavoprotein] [RHEA:43456]
Step 2 of 3: methylcrotonoyl-CoA carboxylase (EC 6.4.1.4). Genes: ENSSDAG00000022212.1 (A0A8C9QHK0)
  3-methylbut-2-enoyl-CoA + hydrogencarbonate + ATP = 3-methyl-(2E)-glutaconyl-CoA + ADP + phosphate + H(+) [RHEA:13589]

Pathway: L-leucine degradation (amino-acid degradation) in Spermophilus dauricus.
